YL32 (AGStecher/OMM12-Resource): L-lysine degradation VI
Organism: Enterocloster clostridioformis
3 reactions and 4 genes.

reaction | equation | compartment | EC | gene rule | PMID
L-2-Aminoadipate-6-semialdehyde:NAD(P)+ 6-oxidoreductase | PPi + alpha-Aminoadipoyl-C6-AMP => ATP + L-2-Aminoadipate | cytosol | 1.2.1.31 | QQR01166_1 or QQR01167_1 or QQR01168_1 or QQR01368_1 | -
L-2-Aminoadipate-6-semialdehyde:NAD+ 6-oxidoreductase | H2O + NAD + 2-Aminoadipate 6-semialdehyde <=> 2 H+ + NADH + L-2-Aminoadipate | cytosol | 1.2.1.31 | QQR01166_1 or QQR01167_1 or QQR01168_1 or QQR01368_1 | -
L-2-Aminoadipate-6-semialdehyde:NADP+ 6-oxidoreductase | H2O + NADP + 2-Aminoadipate 6-semialdehyde <=> 2 H+ + NADPH + L-2-Aminoadipate | cytosol | 1.2.1.31 | QQR01166_1 or QQR01167_1 or QQR01168_1 or QQR01368_1 | -

Genes: QQR01166_1, QQR01167_1, QQR01168_1, QQR01368_1